Clusters of the STRING functional association network
Organism: Sphaceloma murrayae
Each line gives the genes, then the name.

CAC42_1658 (F-box domain-containing protein); CAC42_1682 (FAD-binding PCMH-type domain-containing protein); CAC42_2333 (Methyltransf_25 domain-containing protein); CAC42_2091 (2-methylcitrate dehydratase, mitochondrial); CAC42_8165 (GFA domain-containing protein); CAC42_8244 (Uncharacterized protein); CAC42_6382 (Uncharacterized protein); CAC42_6415 (Uncharacterized protein); CAC42_202 (Terpene cyclase/mutase family member); CAC42_251 (S5A_REDUCTASE domain-containing protein); CAC42_62 (KR domain-containing protein); CAC42_4911 (Cytochrome P450 61); CAC42_7196 (Uncharacterized protein); CAC42_7235 (Fatty acid hydroxylase domain-containing protein); CAC42_7255 (Sterol 24-C-methyltransferase); CAC42_7035 (Cytochrome P450 3A4); CAC42_3109 (Uncharacterized protein); CAC42_3204 (Uncharacterized protein); CAC42_4034 (Uncharacterized protein); CAC42_7614 (EXPERA domain-containing protein); CAC42_6308 (Uncharacterized protein); CAC42_5123 (Sterol-4-alpha-carboxylate 3-dehydrogenase, decarboxylating); CAC42_5163 (Fatty acid hydroxylase domain-containing protein); CAC42_1767 (Methyltransf_25 domain-containing protein); CAC42_1921 (Uncharacterized protein); CAC42_7546 (Uncharacterized protein); CAC42_7861 (FAD-binding PCMH-type domain-containing protein); CAC42_5611 (Uncharacterized protein); CAC42_5852 (Epimerase domain-containing protein); CAC42_5862 (Sterol 24-C-methyltransferase erg-4); CAC42_5941 (Sterol-4-alpha-carboxylate 3-dehydrogenase, decarboxylating); CAC42_360 (Uncharacterized protein); CAC42_3522 (NAD(P)-bd_dom domain-containing protein); CAC42_3519 (Uncharacterized protein); CAC42_500 (Uncharacterized protein) -> Steroid biosynthesis, and Phospholipase D-like domain
CAC42_1682 (FAD-binding PCMH-type domain-containing protein); CAC42_2333 (Methyltransf_25 domain-containing protein); CAC42_8165 (GFA domain-containing protein); CAC42_8244 (Uncharacterized protein); CAC42_6382 (Uncharacterized protein); CAC42_6415 (Uncharacterized protein); CAC42_202 (Terpene cyclase/mutase family member); CAC42_251 (S5A_REDUCTASE domain-containing protein); CAC42_62 (KR domain-containing protein); CAC42_4911 (Cytochrome P450 61); CAC42_7196 (Uncharacterized protein); CAC42_7235 (Fatty acid hydroxylase domain-containing protein); CAC42_7255 (Sterol 24-C-methyltransferase); CAC42_7035 (Cytochrome P450 3A4); CAC42_3204 (Uncharacterized protein); CAC42_7614 (EXPERA domain-containing protein); CAC42_6308 (Uncharacterized protein); CAC42_5123 (Sterol-4-alpha-carboxylate 3-dehydrogenase, decarboxylating); CAC42_5163 (Fatty acid hydroxylase domain-containing protein); CAC42_1921 (Uncharacterized protein); CAC42_7546 (Uncharacterized protein); CAC42_7861 (FAD-binding PCMH-type domain-containing protein); CAC42_5611 (Uncharacterized protein); CAC42_5852 (Epimerase domain-containing protein); CAC42_5862 (Sterol 24-C-methyltransferase erg-4); CAC42_5941 (Sterol-4-alpha-carboxylate 3-dehydrogenase, decarboxylating); CAC42_360 (Uncharacterized protein); CAC42_3522 (NAD(P)-bd_dom domain-containing protein); CAC42_3519 (Uncharacterized protein); CAC42_500 (Uncharacterized protein) -> Steroid biosynthesis, and Methyltransferase domain
CAC42_1682 (FAD-binding PCMH-type domain-containing protein); CAC42_8165 (GFA domain-containing protein); CAC42_8244 (Uncharacterized protein); CAC42_6382 (Uncharacterized protein); CAC42_202 (Terpene cyclase/mutase family member); CAC42_251 (S5A_REDUCTASE domain-containing protein); CAC42_62 (KR domain-containing protein); CAC42_4911 (Cytochrome P450 61); CAC42_7196 (Uncharacterized protein); CAC42_7235 (Fatty acid hydroxylase domain-containing protein); CAC42_7255 (Sterol 24-C-methyltransferase); CAC42_7035 (Cytochrome P450 3A4); CAC42_3204 (Uncharacterized protein); CAC42_7614 (EXPERA domain-containing protein); CAC42_5123 (Sterol-4-alpha-carboxylate 3-dehydrogenase, decarboxylating); CAC42_5163 (Fatty acid hydroxylase domain-containing protein); CAC42_1921 (Uncharacterized protein); CAC42_7546 (Uncharacterized protein); CAC42_7861 (FAD-binding PCMH-type domain-containing protein); CAC42_5611 (Uncharacterized protein); CAC42_5852 (Epimerase domain-containing protein); CAC42_5862 (Sterol 24-C-methyltransferase erg-4); CAC42_5941 (Sterol-4-alpha-carboxylate 3-dehydrogenase, decarboxylating); CAC42_3519 (Uncharacterized protein); CAC42_500 (Uncharacterized protein) -> Steroid biosynthesis, and 3-beta-hydroxy-delta5-steroid dehydrogenase activity
CAC42_1682 (FAD-binding PCMH-type domain-containing protein); CAC42_8244 (Uncharacterized protein); CAC42_6382 (Uncharacterized protein); CAC42_202 (Terpene cyclase/mutase family member); CAC42_251 (S5A_REDUCTASE domain-containing protein); CAC42_62 (KR domain-containing protein); CAC42_4911 (Cytochrome P450 61); CAC42_7235 (Fatty acid hydroxylase domain-containing protein); CAC42_7255 (Sterol 24-C-methyltransferase); CAC42_7035 (Cytochrome P450 3A4); CAC42_3204 (Uncharacterized protein); CAC42_5123 (Sterol-4-alpha-carboxylate 3-dehydrogenase, decarboxylating); CAC42_5163 (Fatty acid hydroxylase domain-containing protein); CAC42_1921 (Uncharacterized protein); CAC42_7546 (Uncharacterized protein); CAC42_5611 (Uncharacterized protein); CAC42_5852 (Epimerase domain-containing protein); CAC42_5941 (Sterol-4-alpha-carboxylate 3-dehydrogenase, decarboxylating); CAC42_3519 (Uncharacterized protein); CAC42_500 (Uncharacterized protein) -> Steroid biosynthesis
CAC42_8244 (Uncharacterized protein); CAC42_6382 (Uncharacterized protein); CAC42_202 (Terpene cyclase/mutase family member); CAC42_62 (KR domain-containing protein); CAC42_4911 (Cytochrome P450 61); CAC42_7235 (Fatty acid hydroxylase domain-containing protein); CAC42_7255 (Sterol 24-C-methyltransferase); CAC42_3204 (Uncharacterized protein); CAC42_5123 (Sterol-4-alpha-carboxylate 3-dehydrogenase, decarboxylating); CAC42_5163 (Fatty acid hydroxylase domain-containing protein); CAC42_7546 (Uncharacterized protein); CAC42_5611 (Uncharacterized protein); CAC42_5941 (Sterol-4-alpha-carboxylate 3-dehydrogenase, decarboxylating); CAC42_3519 (Uncharacterized protein); CAC42_500 (Uncharacterized protein) -> Ergosterol biosynthetic process, and Sterol 14-demethylase activity
CAC42_6382 (Uncharacterized protein); CAC42_202 (Terpene cyclase/mutase family member); CAC42_62 (KR domain-containing protein); CAC42_7235 (Fatty acid hydroxylase domain-containing protein); CAC42_7255 (Sterol 24-C-methyltransferase); CAC42_3204 (Uncharacterized protein); CAC42_5123 (Sterol-4-alpha-carboxylate 3-dehydrogenase, decarboxylating); CAC42_5163 (Fatty acid hydroxylase domain-containing protein); CAC42_5941 (Sterol-4-alpha-carboxylate 3-dehydrogenase, decarboxylating); CAC42_500 (Uncharacterized protein) -> Ergosterol biosynthetic process, and Sterol 14-demethylase activity
CAC42_62 (KR domain-containing protein); CAC42_7235 (Fatty acid hydroxylase domain-containing protein); CAC42_5123 (Sterol-4-alpha-carboxylate 3-dehydrogenase, decarboxylating); CAC42_5163 (Fatty acid hydroxylase domain-containing protein); CAC42_500 (Uncharacterized protein) -> Fatty acid hydroxylase, and Squalene/phytoene synthase, conserved site
CAC42_8191 (Transcription initiation factor IIA large subunit); CAC42_4256 (Transcription initiation factor IIF subunit alpha); CAC42_8018 (Transcription initiation factor IIB); CAC42_7175 (TATA-box-binding protein isoform B); CAC42_5131 (Uncharacterized protein); CAC42_5331 (Transcription initiation factor IIA subunit 2) -> Transcription factor TFIIF complex, and Transcription factor IIA, beta-barrel
CAC42_3305 (3-hydroxy-3-methylglutaryl coenzyme A synthase); CAC42_6485 (Diphosphomevalonate decarboxylase); CAC42_6523 (4-hydroxybenzoate polyprenyltransferase, mitochondrial); CAC42_4099 (3-hydroxy-3-methylglutaryl coenzyme A reductase); CAC42_252 (Uncharacterized protein); CAC42_185 (Alkyl transferase); CAC42_73 (Uncharacterized protein); CAC42_4868 (tRNA dimethylallyltransferase); CAC42_8088 (Dehydrodolichyl diphosphate syntase complex subunit nus1); CAC42_3160 (Uncharacterized protein); CAC42_3124 (Mevalonate kinase); CAC42_5380 (Isopentenyl-diphosphate Delta-isomerase); CAC42_7430 (Phytoene desaturase); CAC42_7423 (GPI mannosyltransferase 1); CAC42_2832 (Protein farnesyltransferase subunit beta); CAC42_1538 (Uncharacterized protein) -> Terpenoid backbone biosynthesis, and Carotenoid biosynthesis
CAC42_6523 (4-hydroxybenzoate polyprenyltransferase, mitochondrial); CAC42_252 (Uncharacterized protein); CAC42_185 (Alkyl transferase); CAC42_73 (Uncharacterized protein); CAC42_8088 (Dehydrodolichyl diphosphate syntase complex subunit nus1); CAC42_3160 (Uncharacterized protein); CAC42_5380 (Isopentenyl-diphosphate Delta-isomerase); CAC42_7430 (Phytoene desaturase); CAC42_7423 (GPI mannosyltransferase 1); CAC42_2832 (Protein farnesyltransferase subunit beta); CAC42_1538 (Uncharacterized protein) -> Prenyltransferase activity, and UbiA prenyltransferase family
CAC42_6523 (4-hydroxybenzoate polyprenyltransferase, mitochondrial); CAC42_252 (Uncharacterized protein); CAC42_73 (Uncharacterized protein); CAC42_5380 (Isopentenyl-diphosphate Delta-isomerase); CAC42_1538 (Uncharacterized protein) -> Polyprenyl synthetase, and UbiA prenyltransferase family
CAC42_3258 (Uncharacterized protein); CAC42_6841 (Long-chain-alcohol oxidase FAO3); CAC42_6616 (Uncharacterized protein); CAC42_6753 (Serine hydrolase-like protein); CAC42_1746 (Amb_all domain-containing protein); CAC42_2072 (GMC_OxRdtase_N domain-containing protein); CAC42_695 (Cytokinesis protein sepH); CAC42_5462 (Serine hydrolase-like protein); CAC42_4107 (Long-chain-alcohol oxidase FAO3); CAC42_4223 (Long-chain-alcohol oxidase FAO3); CAC42_4486 (Cellobiose dehydrogenase); CAC42_4344 (VASt domain-containing protein); CAC42_4421 (Uncharacterized protein); CAC42_175 (Uncharacterized protein); CAC42_6450 (AB hydrolase-1 domain-containing protein); CAC42_7060 (Uncharacterized protein); CAC42_8028 (Nuclear migration protein NUM1); CAC42_28 (Protein DSF2); CAC42_27 (Uncharacterized protein); CAC42_3940 (Cellobiose dehydrogenase); CAC42_2 (Cellobiose dehydrogenase); CAC42_4028 (Copper-transporting ATPase ccc2); CAC42_3605 (Phosphoinositide phospholipase C); CAC42_7670 (Cellobiose dehydrogenase); CAC42_6173 (GMC_OxRdtase_N domain-containing protein); CAC42_6156 (Cellobiose dehydrogenase); CAC42_5076 (Cellobiose dehydrogenase); CAC42_5077 (Aldehyde dehydrogenase); CAC42_1771 (Uncharacterized protein); CAC42_6114 (Uncharacterized protein); CAC42_1883 (Uncharacterized protein); CAC42_7551 (Cellobiose dehydrogenase); CAC42_7722 (Cutinase transcription factor 1 alpha); CAC42_7779 (Uncharacterized protein); CAC42_7805 (Uncharacterized protein); CAC42_7946 (Uncharacterized protein); CAC42_5508 (Cellobiose dehydrogenase); CAC42_5538 (Ankyrin repeat-containing protein); CAC42_5584 (Zn(2)-C6 fungal-type domain-containing protein); CAC42_5619 (AB hydrolase-1 domain-containing protein); CAC42_347 (Cellobiose dehydrogenase); CAC42_2676 (Uncharacterized protein); CAC42_3316 (INO80 complex subunit 2); CAC42_3321 (Uncharacterized protein); CAC42_3416 (Long-chain-alcohol oxidase FAO3); CAC42_3480 (Cellobiose dehydrogenase); CAC42_3512 (Uncharacterized protein); CAC42_1043 (Uncharacterized protein); CAC42_1281 (Uncharacterized protein); CAC42_938 (GLYCOSYL_HYDROL_F45 domain-containing protein); CAC42_1552 (ANK_REP_REGION domain-containing protein); CAC42_1582 (Cellobiose dehydrogenase); CAC42_484 (Uncharacterized protein); CAC42_552 (Uncharacterized protein) -> Mixed, incl. Choline catabolism, and Glycosyl hydrolase, five-bladed beta-propellor domain superfamily
CAC42_3258 (Uncharacterized protein); CAC42_6841 (Long-chain-alcohol oxidase FAO3); CAC42_6616 (Uncharacterized protein); CAC42_6753 (Serine hydrolase-like protein); CAC42_1746 (Amb_all domain-containing protein); CAC42_2072 (GMC_OxRdtase_N domain-containing protein); CAC42_695 (Cytokinesis protein sepH); CAC42_5462 (Serine hydrolase-like protein); CAC42_4107 (Long-chain-alcohol oxidase FAO3); CAC42_4223 (Long-chain-alcohol oxidase FAO3); CAC42_4486 (Cellobiose dehydrogenase); CAC42_4344 (VASt domain-containing protein); CAC42_4421 (Uncharacterized protein); CAC42_175 (Uncharacterized protein); CAC42_6450 (AB hydrolase-1 domain-containing protein); CAC42_8028 (Nuclear migration protein NUM1); CAC42_3940 (Cellobiose dehydrogenase); CAC42_2 (Cellobiose dehydrogenase); CAC42_4028 (Copper-transporting ATPase ccc2); CAC42_3605 (Phosphoinositide phospholipase C); CAC42_7670 (Cellobiose dehydrogenase); CAC42_6173 (GMC_OxRdtase_N domain-containing protein); CAC42_6156 (Cellobiose dehydrogenase); CAC42_5076 (Cellobiose dehydrogenase); CAC42_5077 (Aldehyde dehydrogenase); CAC42_1771 (Uncharacterized protein); CAC42_6114 (Uncharacterized protein); CAC42_1883 (Uncharacterized protein); CAC42_7551 (Cellobiose dehydrogenase); CAC42_7722 (Cutinase transcription factor 1 alpha); CAC42_7779 (Uncharacterized protein); CAC42_7805 (Uncharacterized protein); CAC42_7946 (Uncharacterized protein); CAC42_5508 (Cellobiose dehydrogenase); CAC42_5538 (Ankyrin repeat-containing protein); CAC42_5584 (Zn(2)-C6 fungal-type domain-containing protein); CAC42_5619 (AB hydrolase-1 domain-containing protein); CAC42_347 (Cellobiose dehydrogenase); CAC42_2676 (Uncharacterized protein); CAC42_3321 (Uncharacterized protein); CAC42_3416 (Long-chain-alcohol oxidase FAO3); CAC42_3480 (Cellobiose dehydrogenase); CAC42_3512 (Uncharacterized protein); CAC42_1043 (Uncharacterized protein); CAC42_1281 (Uncharacterized protein); CAC42_938 (GLYCOSYL_HYDROL_F45 domain-containing protein); CAC42_1552 (ANK_REP_REGION domain-containing protein); CAC42_1582 (Cellobiose dehydrogenase); CAC42_484 (Uncharacterized protein) -> Mixed, incl. Choline catabolism, and Glycoside hydrolase, family 43
CAC42_3258 (Uncharacterized protein); CAC42_6841 (Long-chain-alcohol oxidase FAO3); CAC42_6616 (Uncharacterized protein); CAC42_6753 (Serine hydrolase-like protein); CAC42_2072 (GMC_OxRdtase_N domain-containing protein); CAC42_695 (Cytokinesis protein sepH); CAC42_5462 (Serine hydrolase-like protein); CAC42_4107 (Long-chain-alcohol oxidase FAO3); CAC42_4223 (Long-chain-alcohol oxidase FAO3); CAC42_4486 (Cellobiose dehydrogenase); CAC42_4421 (Uncharacterized protein); CAC42_175 (Uncharacterized protein); CAC42_6450 (AB hydrolase-1 domain-containing protein); CAC42_3940 (Cellobiose dehydrogenase); CAC42_2 (Cellobiose dehydrogenase); CAC42_7670 (Cellobiose dehydrogenase); CAC42_6173 (GMC_OxRdtase_N domain-containing protein); CAC42_6156 (Cellobiose dehydrogenase); CAC42_5076 (Cellobiose dehydrogenase); CAC42_5077 (Aldehyde dehydrogenase); CAC42_1771 (Uncharacterized protein); CAC42_6114 (Uncharacterized protein); CAC42_7551 (Cellobiose dehydrogenase); CAC42_7722 (Cutinase transcription factor 1 alpha); CAC42_7779 (Uncharacterized protein); CAC42_5508 (Cellobiose dehydrogenase); CAC42_5538 (Ankyrin repeat-containing protein); CAC42_5619 (AB hydrolase-1 domain-containing protein); CAC42_347 (Cellobiose dehydrogenase); CAC42_2676 (Uncharacterized protein); CAC42_3416 (Long-chain-alcohol oxidase FAO3); CAC42_3512 (Uncharacterized protein); CAC42_1043 (Uncharacterized protein); CAC42_1281 (Uncharacterized protein); CAC42_1582 (Cellobiose dehydrogenase) -> Mixed, incl. Choline catabolism, and Glycoside hydrolase, family 43
CAC42_3258 (Uncharacterized protein); CAC42_6841 (Long-chain-alcohol oxidase FAO3); CAC42_6616 (Uncharacterized protein); CAC42_6753 (Serine hydrolase-like protein); CAC42_2072 (GMC_OxRdtase_N domain-containing protein); CAC42_695 (Cytokinesis protein sepH); CAC42_5462 (Serine hydrolase-like protein); CAC42_4223 (Long-chain-alcohol oxidase FAO3); CAC42_4486 (Cellobiose dehydrogenase); CAC42_4421 (Uncharacterized protein); CAC42_175 (Uncharacterized protein); CAC42_3940 (Cellobiose dehydrogenase); CAC42_6173 (GMC_OxRdtase_N domain-containing protein); CAC42_6156 (Cellobiose dehydrogenase); CAC42_5077 (Aldehyde dehydrogenase); CAC42_1771 (Uncharacterized protein); CAC42_6114 (Uncharacterized protein); CAC42_7551 (Cellobiose dehydrogenase); CAC42_7722 (Cutinase transcription factor 1 alpha); CAC42_7779 (Uncharacterized protein); CAC42_5508 (Cellobiose dehydrogenase); CAC42_5538 (Ankyrin repeat-containing protein); CAC42_347 (Cellobiose dehydrogenase); CAC42_2676 (Uncharacterized protein); CAC42_3416 (Long-chain-alcohol oxidase FAO3); CAC42_3512 (Uncharacterized protein); CAC42_1043 (Uncharacterized protein); CAC42_1281 (Uncharacterized protein); CAC42_1582 (Cellobiose dehydrogenase) -> Mixed, incl. Glucose-methanol-choline oxidoreductase, and Glycoside hydrolase, family 43
CAC42_3258 (Uncharacterized protein); CAC42_6841 (Long-chain-alcohol oxidase FAO3); CAC42_2072 (GMC_OxRdtase_N domain-containing protein); CAC42_695 (Cytokinesis protein sepH); CAC42_5462 (Serine hydrolase-like protein); CAC42_4223 (Long-chain-alcohol oxidase FAO3); CAC42_3940 (Cellobiose dehydrogenase); CAC42_6156 (Cellobiose dehydrogenase); CAC42_5077 (Aldehyde dehydrogenase); CAC42_6114 (Uncharacterized protein); CAC42_7551 (Cellobiose dehydrogenase); CAC42_7722 (Cutinase transcription factor 1 alpha); CAC42_7779 (Uncharacterized protein); CAC42_5508 (Cellobiose dehydrogenase); CAC42_5538 (Ankyrin repeat-containing protein); CAC42_347 (Cellobiose dehydrogenase); CAC42_2676 (Uncharacterized protein); CAC42_3416 (Long-chain-alcohol oxidase FAO3); CAC42_3512 (Uncharacterized protein); CAC42_1043 (Uncharacterized protein); CAC42_1281 (Uncharacterized protein); CAC42_1582 (Cellobiose dehydrogenase) -> Mixed, incl. Glucose-methanol-choline oxidoreductase, and Tubular endosome
CAC42_3258 (Uncharacterized protein); CAC42_6841 (Long-chain-alcohol oxidase FAO3); CAC42_2072 (GMC_OxRdtase_N domain-containing protein); CAC42_5462 (Serine hydrolase-like protein); CAC42_4223 (Long-chain-alcohol oxidase FAO3); CAC42_3940 (Cellobiose dehydrogenase); CAC42_6156 (Cellobiose dehydrogenase); CAC42_5077 (Aldehyde dehydrogenase); CAC42_6114 (Uncharacterized protein); CAC42_7551 (Cellobiose dehydrogenase); CAC42_7722 (Cutinase transcription factor 1 alpha); CAC42_7779 (Uncharacterized protein); CAC42_5508 (Cellobiose dehydrogenase); CAC42_347 (Cellobiose dehydrogenase); CAC42_3416 (Long-chain-alcohol oxidase FAO3); CAC42_1582 (Cellobiose dehydrogenase) -> Glucose-methanol-choline oxidoreductase, and Tubular endosome
CAC42_3258 (Uncharacterized protein); CAC42_6841 (Long-chain-alcohol oxidase FAO3); CAC42_3940 (Cellobiose dehydrogenase); CAC42_5077 (Aldehyde dehydrogenase); CAC42_6114 (Uncharacterized protein); CAC42_7722 (Cutinase transcription factor 1 alpha); CAC42_7779 (Uncharacterized protein); CAC42_5508 (Cellobiose dehydrogenase); CAC42_347 (Cellobiose dehydrogenase); CAC42_3416 (Long-chain-alcohol oxidase FAO3); CAC42_1582 (Cellobiose dehydrogenase) -> Glucose-methanol-choline oxidoreductase, and Tubular endosome
CAC42_3258 (Uncharacterized protein); CAC42_6841 (Long-chain-alcohol oxidase FAO3); CAC42_6114 (Uncharacterized protein); CAC42_7722 (Cutinase transcription factor 1 alpha); CAC42_7779 (Uncharacterized protein); CAC42_5508 (Cellobiose dehydrogenase) -> Mixed, incl. Tubular endosome, and Lycopene cyclase protein
CAC42_1746 (Amb_all domain-containing protein); CAC42_4344 (VASt domain-containing protein); CAC42_8028 (Nuclear migration protein NUM1); CAC42_4028 (Copper-transporting ATPase ccc2); CAC42_3605 (Phosphoinositide phospholipase C); CAC42_1883 (Uncharacterized protein); CAC42_7805 (Uncharacterized protein); CAC42_7946 (Uncharacterized protein); CAC42_5584 (Zn(2)-C6 fungal-type domain-containing protein); CAC42_938 (GLYCOSYL_HYDROL_F45 domain-containing protein); CAC42_484 (Uncharacterized protein) -> Mixed, incl. Regulation of ion transmembrane transport, and VASt domain
CAC42_4344 (VASt domain-containing protein); CAC42_8028 (Nuclear migration protein NUM1); CAC42_4028 (Copper-transporting ATPase ccc2); CAC42_1883 (Uncharacterized protein); CAC42_7805 (Uncharacterized protein) -> Regulation of ion transmembrane transport
CAC42_1746 (Amb_all domain-containing protein); CAC42_3605 (Phosphoinositide phospholipase C); CAC42_5584 (Zn(2)-C6 fungal-type domain-containing protein); CAC42_938 (GLYCOSYL_HYDROL_F45 domain-containing protein); CAC42_484 (Uncharacterized protein) -> Phosphoinositide phospholipase C family, and TRP channels
CAC42_7060 (Uncharacterized protein); CAC42_28 (Protein DSF2); CAC42_27 (Uncharacterized protein); CAC42_3316 (INO80 complex subunit 2); CAC42_552 (Uncharacterized protein) -> Mixed, incl. SWR1-complex protein 3, and Glycosyl transferase family 2
CAC42_6790 (TFIID_20kDa domain-containing protein); CAC42_203 (TAF domain-containing protein); CAC42_177 (TAFII28 domain-containing protein); CAC42_7032 (Uncharacterized protein); CAC42_5144 (TAFII55_N domain-containing protein); CAC42_5145 (2-methylisocitrate lyase, mitochondrial); CAC42_5142 (DUF3591 domain-containing protein); CAC42_5453 (Transcription initiation factor TFIID subunit 10); CAC42_1805 (Transcription initiation factor TFIID subunit 8); CAC42_2569 (DUF4211 domain-containing protein); CAC42_7276 (Transcription initiation factor TFIID subunit 13); CAC42_1476 (Uncharacterized protein); CAC42_5841 (Uncharacterized protein); CAC42_1153 (Transcription initiation factor TFIID subunit 5) -> Transcription factor TFIID complex
CAC42_1394 (Uncharacterized protein); CAC42_6565 (ENDO3c domain-containing protein); CAC42_3743 (Uncharacterized protein); CAC42_2630 (BetaGal_dom2 domain-containing protein); CAC42_2041 (Uncharacterized protein); CAC42_2231 (Protein bud22); CAC42_4138 (Uncharacterized protein); CAC42_721 (Sulfatase domain-containing protein); CAC42_4270 (Uncharacterized protein); CAC42_4249 (Uncharacterized protein); CAC42_4409 (Arylsulfatase); CAC42_4538 (Uncharacterized protein); CAC42_65 (Uncharacterized protein); CAC42_7179 (1,3-beta-glucan synthase component FKS1); CAC42_7027 (Carboxypeptidase); CAC42_7606 (Uncharacterized protein); CAC42_6242 (Uncharacterized protein); CAC42_5219 (Uncharacterized protein); CAC42_5441 (Beta-galactosidase); CAC42_319 (Uncharacterized protein); CAC42_2968 (Sterol 3-beta-glucosyltransferase); CAC42_2857 (Procollagen galactosyltransferase 1); CAC42_3394 (Uncharacterized protein); CAC42_1149 (THUMP domain-containing protein) -> Mixed, incl. Glycosaminoglycan degradation, and Vitamin K metabolic process
CAC42_1394 (Uncharacterized protein); CAC42_3743 (Uncharacterized protein); CAC42_2630 (BetaGal_dom2 domain-containing protein); CAC42_2231 (Protein bud22); CAC42_4138 (Uncharacterized protein); CAC42_721 (Sulfatase domain-containing protein); CAC42_4270 (Uncharacterized protein); CAC42_4409 (Arylsulfatase); CAC42_65 (Uncharacterized protein); CAC42_7179 (1,3-beta-glucan synthase component FKS1); CAC42_7027 (Carboxypeptidase); CAC42_7606 (Uncharacterized protein); CAC42_6242 (Uncharacterized protein); CAC42_5441 (Beta-galactosidase); CAC42_1149 (THUMP domain-containing protein) -> Glycosaminoglycan degradation, and Glycosyl Hydrolase Family 88
CAC42_3743 (Uncharacterized protein); CAC42_2231 (Protein bud22); CAC42_4138 (Uncharacterized protein); CAC42_721 (Sulfatase domain-containing protein); CAC42_4270 (Uncharacterized protein); CAC42_65 (Uncharacterized protein); CAC42_7179 (1,3-beta-glucan synthase component FKS1); CAC42_7606 (Uncharacterized protein); CAC42_6242 (Uncharacterized protein); CAC42_1149 (THUMP domain-containing protein) -> Sulfuric ester hydrolase activity, and Glycosyl Hydrolase Family 88
CAC42_4138 (Uncharacterized protein); CAC42_721 (Sulfatase domain-containing protein); CAC42_4270 (Uncharacterized protein); CAC42_7179 (1,3-beta-glucan synthase component FKS1); CAC42_7606 (Uncharacterized protein) -> Arylsulfatase activity, and Glycosyl hydrolases family 2
CAC42_1394 (Uncharacterized protein); CAC42_2630 (BetaGal_dom2 domain-containing protein); CAC42_4409 (Arylsulfatase); CAC42_7027 (Carboxypeptidase); CAC42_5441 (Beta-galactosidase) -> Keratan sulfate degradation, and Serine-type carboxypeptidase activity
CAC42_6565 (ENDO3c domain-containing protein); CAC42_2041 (Uncharacterized protein); CAC42_4249 (Uncharacterized protein); CAC42_2968 (Sterol 3-beta-glucosyltransferase); CAC42_2857 (Procollagen galactosyltransferase 1); CAC42_3394 (Uncharacterized protein) -> Enzymatic degradation of dopamine by COMT, and Vitamin K metabolic process
